(S)-allantoin degradation in Lentzea tibetensis

Class: Nitrogen metabolism. Proteins placed by automatic annotation (unreviewed entries).

Sub-pathway: (S)-ureidoglycolate from allantoate (aminidohydrolase route)
Step 1 of 1: allantoicase (EC 3.5.3.4). Genes: alc (FKR81_16280, A0A563EU15)
  allantoate + H2O = (S)-ureidoglycolate + urea [RHEA:11016]
